Organism: Pigmentiphaga litoralis. Proteins placed by automatic annotation (unreviewed entries).

Sub-pathway: 3,4-dihydroxybenzoate from 3-dehydroquinate
Step 2 of 2: 3-dehydroshikimate dehydratase (EC 4.2.1.118). Genes: FHW18_002137 (A0A7Y9ITR6)
  3-dehydroshikimate = 3,4-dihydroxybenzoate + H2O [RHEA:24848]

Pathway: 3,4-dihydroxybenzoate biosynthesis (aromatic compound metabolism) in Pigmentiphaga litoralis.
